Protoheme biosynthesis in Segatella oulorum F0390

Class: Porphyrin-containing compound metabolism. Proteins placed by automatic annotation (unreviewed entries).

Member: coproporphyrinogen III oxidase (coproporphyrin-forming) (EC 1.3.3.15). Genes: HMPREF9431_02172 (G1WE42)
  coproporphyrinogen III + 3 O2 = coproporphyrin III + 3 H2O2 [RHEA:43436]
